# Solute transport > carrier-mediated transport > MFS superfamily > organic phosphate/glycerol-3-phosphate permease (G3P)

Organism: Triticum dicoccoides
Source: MapMan bin assignment (PLAZA 5.0)

Genes assigned to this bin (8):
- TRIDC2AG059340
- LOC119328413 (putative glycerol-3-phosphate transporter 1)
- LOC119329352 (putative glycerol-3-phosphate transporter 5)
- TRIDC6BG044290
- TRIDC7BG006710
- LOC119365275 (putative glycerol-3-phosphate transporter 1)
- LOC119319354 (putative glycerol-3-phosphate transporter 4)
- LOC119337391 (putative glycerol-3-phosphate transporter 1)

Identifier: 24.2.2.8
Parent bin: Solute transport > carrier-mediated transport > MFS superfamily
